Mannose type O-glycan biosynthesis - Kluyveromyces lactis
KEGG pathway kla00515
Organism: Kluyveromyces lactis (Eukaryotes > Fungi > Ascomycetes > Saccharomycetes)
Projected from a reference pathway through KEGG orthologs, so not all of it need apply to this organism.
Class: Metabolism > Glycan biosynthesis and metabolism

[Reactions]
  Dolichyl phosphate D-mannose + [Protein]-L-serine => (Man)1 (Ser/Thr)1. Dolichyl phosphate D-mannose + [Protein]-L-serine <=> Dolichyl phosphate + G13027 (R07620, EC 2.4.1.109). Catalysed by dolichyl-phosphate-mannose-protein mannosyltransferase: KLLA0_B03762g, KLLA0_F15829g, KLLA0_C14828g, KLLA0_E01343g, KLLA0_F21978g.
